MapMan bin: Protein translocation > peroxisome > PEX19 insertion system > membrane anchor component PEX3
Species: Durio zibethinus
Database: MapMan bin assignment (PLAZA 5.0)
Identifier: 23.4.2.2
Parent bin: Protein translocation > peroxisome > PEX19 insertion system

Genes assigned to this bin (3):
- Duzib068G1457
- Duzib084G0729
- Duzib205G0470
